Organism: Marichromatium purpuratum 984, genome GCF_000224005.2 (Gammaproteobacteria); 9 of 11 orthologous groups of one pathway present.

- IlvB, Acetolactate synthase large subunit (COG0028; EC 2.2.1.6): MARPU_RS04440 (WP_051415128.1, 587 aa), MARPU_RS12010 (WP_005224989.1, 578 aa)
- IlvH, Acetolactate synthase small subunit (COG0440; EC 2.2.1.6): MARPU_RS04445 (WP_005220234.1, 163 aa)
- IlvC, Ketol-acid reductoisomerase (COG0059; EC 1.1.1.86): MARPU_RS04450 (WP_025275104.1, 338 aa)
- IlvD, Dihydroxyacid dehydratase (COG0129; EC 4.2.1.9): MARPU_RS14425 (WP_025275379.1, 616 aa)
- LeuA, Isopropylmalate synthase (COG0119; EC 2.3.3.13): MARPU_RS02880 (WP_005222706.1, 383 aa), MARPU_RS05125 (WP_005220465.1, 555 aa), MARPU_RS09905 (WP_005224240.1, 296 aa), MARPU_RS12195 (WP_005224770.1, 327 aa), MARPU_RS14110 (WP_005225089.1, 516 aa), MARPU_RS14310 (WP_005224066.1, 524 aa)
- LeuC, 3-isopropylmalate dehydratase large subunit (COG0065; EC 4.2.1.33): MARPU_RS06630 (WP_005224566.1, 467 aa)
- LeuD, 3-isopropylmalate dehydratase small subunit (COG0066; EC 4.2.1.33): MARPU_RS06635 (WP_005224567.1, 212 aa)
- IlvE, Branched-chain amino acid aminotransferase (COG0115; EC 2.6.1.42): MARPU_RS01140 (WP_005221792.1, 307 aa), MARPU_RS07570 (WP_005223709.1, 290 aa), MARPU_RS16390 (WP_005222260.1, 288 aa)
- AspB, Alanine aminotransferase (COG0436; EC 2.6.1.2): MARPU_RS04840 (WP_005220353.1, 398 aa), MARPU_RS08260 (WP_005223936.1, 400 aa), MARPU_RS14510 (WP_005224026.1, 396 aa), MARPU_RS15925 (WP_005223134.1, 395 aa)
Not found in this genome: IlvA (COG1171), TyrB (COG1448)

Pathway or system: Isoleucine, leucine, valine biosynthesis.
